Disease: autosomal dominant distal hereditary motor neuronopathy 15
Species: Mus musculus
Database: Rat Genome Database disease ontology annotations
Description: An autosomal dominant distal hereditary motor neuronopathy that is characterized by adult onset of slowly progressive distal weakness and atrophy of the lower limbs associated with absent reflexes and that has material basis in heterozygous mutation in the BAG3 gene on chromosome 10q26.
Identifier: DOID:0051042
Synonyms: HMND15; NEUROPATHY, DISTAL HEREDITARY MOTOR, AUTOSOMAL DOMINANT 15
Parent terms: is a autosomal dominant distal hereditary motor neuronopathy
Evidence codes: ISO sequence orthology

Genes annotated directly (1):
- Bag3 (BCL2-associated athanogene 3): ISO from ClinVar; ISO from OMIM
